N-hydroxy-L-pipecolate biosynthesis in Hypericibacter adhaerens
Subsystem of Hypericibacter-adhaerens (paromita98/RECONSTRUCTION-OF-GENOME-SCALE-METABOLIC-MODEL), a genome-scale metabolic model of Hypericibacter adhaerens. It holds 4 reactions.

1. L-proline:NAD+ 2-oxidoreductase (rxn00928_c0), EC 1.5.1.49, 1.5.1.1
   2 H+ + NADH + 1-Pyrroline-2-carboxylate -> NAD + L-Proline  (cytosol)
   KEGG R01246; MetaNetX MNXR106883

2. L-proline:NADP+ 2-oxidoreductase (rxn00930_c0), EC 1.5.1.49, 1.5.1.1
   2 H+ + NADPH + 1-Pyrroline-2-carboxylate -> NADP + L-Proline  (cytosol)
   KEGG R01249; MetaNetX MNXR106884

3. L-Pipecolate:NAD+ 2-oxidoreductase (rxn01578_c0), EC 1.5.1.49, 1.5.1.1
   NAD + L-Pipecolate -> 2 H+ + NADH + delta1-Piperideine-2-carboxylate  (cytosol)
   KEGG R02201; MetaNetX MNXR94712

4. L-Pipecolate:NADP+ 2-oxidoreductase (rxn01579_c0), EC 1.5.1.49, 1.5.1.1
   NADP + L-Pipecolate -> 2 H+ + NADPH + delta1-Piperideine-2-carboxylate  (cytosol)
   KEGG R02203; MetaNetX MNXR94711